Tyrosine metabolism in Ruegeria pomeroyi DSS 3
Subsystem of EMBL GEMs Ruegeria pomeroyi DSS 3, a genome-scale metabolic model of Ruegeria pomeroyi DSS 3. It holds 6 reactions and 6 genes.
The model file names no subsystems; reactions are grouped by the subsystem or pathway that their identifiers have in BiGG, VMH, KEGG or MetaCyc, so a group may be only a fragment of its pathway.

1. 4 Hydroxyphenylpyruvateoxygen oxidoreductase, EC 1.13.11.27
   3-(4-Hydroxyphenyl)pyruvate + O2 → CO2 + Homogentisate  (cytosol)
   Genes: WP_011047163.1

2. Homogentisateoxygen 1 2 oxidoreductase  decyclizing, EC 1.13.11.5
   O2 + Homogentisate → H+ + 4 Maleylacetoacetate  (cytosol)
   Genes: WP_011046437.1

3. Maleylacetoacetate isomerase, EC 5.2.1.2
   4 Maleylacetoacetate → 4 Fumarylacetoacetate  (cytosol)
   Genes: WP_011046430.1

4. Fumarylacetoacetase, EC 3.7.1.2
   H2O + 4 Fumarylacetoacetate → Acetoacetate + Fumarate + H+  (cytosol)
   Genes: WP_011046436.1

5. 2-hydroxyhepta-2,4-diene-1,7-dioate isomerase
   2-Hydroxyhepta-2-4-dienedioate ⇌ 2-Oxohept-3-ene-1,7-dioate  (cytosol)
   Genes: WP_011048144.1

6. 2-oxo-hept-3-ene-1,7-dioate hydratase, EC 4.2.1.-
   H2O + 2-Oxohept-3-ene-1,7-dioate → 2,4-Dihydroxyhept-2-enedioate  (cytosol)
   Genes: WP_011241808.1